Path2Models BMID000000140658: beta-Alanine metabolism
Organism: Plasmodium vivax (strain Salvador I)
2 reactions and 2 genes.
The model assigns no subsystems; reactions are grouped by the KEGG pathway of their KEGG reaction, so a group may be only a fragment of its pathway. Arrows are two-way because the pipeline did not curate directions.

- H(+) + 5'-S-methyl-5'-thioadenosine + spermine(4+) <=> spermidine(3+) + S-adenosylmethioninaminium in the intracellular. S-adenosylmethioninamine:spermidine 3-aminopropyltransferase (EC 2.5.1.16, 2.5.1.22), encoded by PVX_092065.
- H(+) + CoA + 3-hydroxypropanoate <=> 3-hydroxypropanoyl-CoA(4-) + H2O in the intracellular. R03158 (EC 3.1.2.4), encoded by PVX_100950.